Organism: Microbispora bryophytorum. Proteins placed by automatic annotation (unreviewed entries).

Sub-pathway: dUMP from dCTP
Step 1 of 1: dCTP deaminase (dUMP-forming) (EC 3.5.4.30). Genes: dcd (GCM10011574_11700, A0A8H9L9R7)
  dCTP + 2 H2O = dUMP + NH4(+) + diphosphate [RHEA:19205]

Sub-pathway: dUMP from dCTP (dUTP route)
Step 2 of 2: dUTP diphosphatase (EC 3.6.1.23). Genes: dut (GCM10011574_47570, A0A8H9H735)
  dUTP + H2O = dUMP + diphosphate + H(+) [RHEA:10248]

Pathway: dUMP biosynthesis (pyrimidine metabolism) in Microbispora bryophytorum.
